2-deoxy-D-ribose 1-phosphate degradation in Struthidea cinerea

Class: Carbohydrate degradation. Proteins placed by automatic annotation (unreviewed entries).

Sub-pathway: D-glyceraldehyde 3-phosphate and acetaldehyde from 2-deoxy-alpha-D-ribose 1-phosphate
Step 2 of 2: deoxyribose-phosphate aldolase (EC 4.1.2.4). Genes: Dera (STRCIN_R11201, A0A7K8FFM5)
  2-deoxy-D-ribose 5-phosphate = D-glyceraldehyde 3-phosphate + acetaldehyde [RHEA:12821]
